Organism: Mus musculus (translated from human by orthology)
Evidence: text mining, prediction, high-throughput screens or automatic expansion of pathway diagrams; not curated as such by hand

Text-mined or predicted regulation:
Jdp2 (Jun dimerization protein 2) induces transcription of [this gene product] [ExTRI; PMID 18923144]
Rara (Retinoic acid receptor alpha) induces transcription of [this gene product] [ExTRI; PMID 21911359]
Transcription factors without a cited paper, each regulates transcription of [this gene product]: Cebpa [ARACNe-GTEx, PAZAR, DoRothEA confidence D]; Ctcf, Egr1, Gata3 [PAZAR, DoRothEA confidence D]; Gata2, Max [ENCODE-proximal]

Target: Mest
Identifier: D3Z383